Organism: Isorropodon fossajaponicum endosymbiont JTNG4, genome GCF_016592615.1 (Gammaproteobacteria); 5 of 12 orthologous groups of one pathway present.

- RlmE, 23S rRNA U2552 (ribose-2'-O)-methylase RlmE/FtsJ (COG0293; EC 2.1.1.166): CVFO_RS07710 (WP_201340444.1, 207 aa)
  uridine(2552) in 23S rRNA + S-adenosyl-L-methionine = 2'-O-methyluridine(2552) in 23S rRNA + S-adenosyl-L-homocysteine + H(+)
- RlmH, 23S rRNA pseudoU1915 N3-methylase RlmH (COG1576; EC 2.1.1.177): CVFO_RS09155 (WP_281064394.1, 102 aa), CVFO_RS09160 (WP_281064419.1, 30 aa)
  pseudouridine(1915) in 23S rRNA + S-adenosyl-L-methionine = N(3)-methylpseudouridine(1915) in 23S rRNA + S-adenosyl-L-homocysteine + H(+)
- RlmN, 23S rRNA A2503 and tRNA A37 adenine C2-methylase RlmN (COG0820; EC 2.1.1.192): CVFO_RS04100 (WP_201340295.1, 356 aa)
  (1) adenosine(2503) in 23S rRNA + 2 reduced [2Fe-2S]-[ferredoxin] + 2 S-adenosyl-L-methionine = 2-methyladenosine(2503) in 23S rRNA + 5'-deoxyadenosine + L-methionine + 2 oxidized [2Fe-2S]-[ferredoxin] + S-adenosyl-L-homocysteine. (2) adenosine(37) in tRNA + 2 reduced [2Fe-2S]-[ferredoxin] + 2 S-adenosyl-L-methionine = 2-methyladenosine(37) in tRNA + 5'-deoxyadenosine + L-methionine + 2 oxidized [2Fe-2S]-[ferredoxin] + S-adenosyl-L-homocysteine
- RlhA, 23S rRNA C2501 and tRNA U34 5'-hydroxylation protein RlhA/YrrN/YrrO (COG0826): CVFO_RS04950 (WP_201338957.1, 451 aa)
- RluA, 23S rRNA- or tRNA-specific pseudouridine synthase RluA (COG0564; EC 5.4.99.28;EC 5.4.99.29): CVFO_RS02070 (WP_201339949.1, 303 aa), CVFO_RS06625 (WP_201339273.1, 314 aa)
  uridine(32) in tRNA = pseudouridine(32) in tRNA; uridine(746) in 23S rRNA = pseudouridine(746) in 23S rRNA
Not found in this genome: RlmF (COG3129), RlmJ (COG2961), RlmK (COG1092), RlmL (COG0116), RlmM (COG2933), MrnC (COG1939), YhaM (COG3481)

Pathway or system: 23S rRNA modification.
